Spermidine biosynthesis in Rhizobacter koreensis

Class: Amine and polyamine biosynthesis. Proteins placed by automatic annotation (unreviewed entries).

Sub-pathway: spermidine from putrescine
Step 1 of 1: spermidine synthase (EC 2.5.1.16). Genes: speE (HQN59_02575, A0A7Y6TV76)
  S-adenosyl 3-(methylsulfanyl)propylamine + putrescine = S-methyl-5'-thioadenosine + spermidine + H(+) [RHEA:12721]
